A KEGG organism pathway
Organism: Bradymonas sediminis (Prokaryotes > Bacteria > Deltaproteobacteria > Bradymonas)
Genes are placed on KEGG's reference pathway by orthology. The organism may not use every step.
Only part of this genome's gene assignments is listed here.

Reaction sequence 1:
(1) Pyruvate + Thiamin diphosphate => 2-(alpha-Hydroxyethyl)thiamine diphosphate. Pyruvate + Thiamin diphosphate <=> 2-(alpha-Hydroxyethyl)thiamine diphosphate + CO2 (R00014, EC 1.2.4.1). Catalysed by pyruvate dehydrogenase E1 component subunit alpha: pdhA (DN745_14460); pyruvate dehydrogenase E1 component subunit beta: DN745_14455.
(2) 2-(alpha-Hydroxyethyl)thiamine diphosphate + Enzyme N6-(lipoyl)lysine <=> [Dihydrolipoyllysine-residue acetyltransferase] S-acetyldihydrolipoyllysine + Thiamin diphosphate (R03270, EC 1.2.4.1). Catalysed by pyruvate dehydrogenase E1 component subunit alpha: pdhA; pyruvate dehydrogenase E1 component subunit beta: DN745_14455.
(3) [Dihydrolipoyllysine-residue acetyltransferase] S-acetyldihydrolipoyllysine <=> Acetyl-CoA + Enzyme N6-(dihydrolipoyl)lysine. Acetyl-CoA + Enzyme N6-(dihydrolipoyl)lysine <=> CoA + [Dihydrolipoyllysine-residue acetyltransferase] S-acetyldihydrolipoyllysine (R02569, EC 2.3.1.12). Catalysed by pyruvate dehydrogenase E2 component (dihydrolipoyllysine-residue acetyltransferase): DN745_01875, DN745_14450.
Alternative to steps 1-3: Pyruvate => Acetyl-CoA. Pyruvate + CoA + NAD+ <=> Acetyl-CoA + CO2 + NADH + H+ (R00209, EC 1.2.1.104). Catalysed by pyruvate dehydrogenase E1 component subunit alpha: pdhA; pyruvate dehydrogenase E1 component subunit beta: DN745_14455; dihydrolipoyl dehydrogenase: DN745_02610, lpdA (DN745_14805), lpdA (DN745_16365); pyruvate dehydrogenase E2 component (dihydrolipoyllysine-residue acetyltransferase): DN745_01875, DN745_14450.
(4) Enzyme N6-(dihydrolipoyl)lysine <=> Enzyme N6-(lipoyl)lysine. Enzyme N6-(dihydrolipoyl)lysine + NAD+ <=> Enzyme N6-(lipoyl)lysine + NADH + H+ (R07618, EC 1.8.1.4). Catalysed by dihydrolipoyl dehydrogenase: DN745_02610, lpdA.

Reaction sequence 2:
(1) Acetyl-CoA <=> Acetyl phosphate. Acetyl-CoA + Orthophosphate <=> CoA + Acetyl phosphate (R00230, EC 2.3.1.8). Catalysed by phosphate acetyltransferase: DN745_02145.
(2) Acetyl phosphate <=> Acetate. ATP + Acetate <=> ADP + Acetyl phosphate (R00315, EC 2.7.2.1). Catalysed by acetate kinase: DN745_16865.

Reaction sequence 3:
(1) Phosphoenolpyruvate + CO2 => Oxaloacetate. Orthophosphate + Oxaloacetate <=> H2O + Phosphoenolpyruvate + CO2 (R00345, EC 4.1.1.31). Catalysed by phosphoenolpyruvate carboxylase: DN745_14030.
(2) Oxaloacetate <=> (S)-Malate. (S)-Malate + NAD+ <=> Oxaloacetate + NADH + H+ (R00342, EC 1.1.1.37). Catalysed by malate dehydrogenase: DN745_00380.

Further reactions:
Phosphoenolpyruvate => Pyruvate. ATP + Pyruvate <=> ADP + Phosphoenolpyruvate (R00200, EC 2.7.1.40). Catalysed by pyruvate kinase: pyk (DN745_08295).
Acetate <=> Acetyl adenylate. ATP + Acetate <=> Diphosphate + Acetyl adenylate (R00316, EC 6.2.1.1). Catalysed by acetyl-CoA synthetase: acs (DN745_18585).
Acetyl adenylate <=> Acetyl-CoA. Acetyl adenylate + CoA <=> AMP + Acetyl-CoA (R00236, EC 6.2.1.1). Catalysed by acetyl-CoA synthetase: acs.
Acetyl-CoA => Acetoacetyl-CoA. 2 Acetyl-CoA <=> CoA + Acetoacetyl-CoA (R00238, EC 2.3.1.9). Catalysed by acetyl-CoA C-acetyltransferase: DN745_11560.
Acetyl-CoA => (S)-Malate. (S)-Malate + CoA <=> Acetyl-CoA + H2O + Glyoxylate (R00472, EC 2.3.3.9). Catalysed by malate synthase: DN745_02135, DN745_18295.
(S)-Malate <=> Pyruvate. (S)-Malate + NAD+ <=> Pyruvate + CO2 + NADH + H+ (R00214, EC 1.1.1.38). Catalysed by malate dehydrogenase (oxaloacetate-decarboxylating): DN745_17580.
Acetyl-CoA => Malonyl-CoA. ATP + Acetyl-CoA + HCO3- <=> ADP + Orthophosphate + Malonyl-CoA (R00742, EC 6.4.1.2). Catalysed by acetyl-CoA carboxylase, biotin carboxylase subunit: accC (DN745_00285).
Oxaloacetate <=> Phosphoenolpyruvate. ATP + Oxaloacetate <=> ADP + Phosphoenolpyruvate + CO2 (R00341, EC 4.1.1.49). Catalysed by phosphoenolpyruvate carboxykinase (ATP): pckA (DN745_00175).
Phosphoenolpyruvate => Pyruvate. Nucleoside triphosphate + Pyruvate <=> NDP + Phosphoenolpyruvate (R02320, EC 2.7.1.40). Catalysed by pyruvate kinase: pyk.
(S)-Malate <=> Fumarate. (S)-Malate <=> Fumarate + H2O (R01082, EC 4.2.1.2). Catalysed by fumarate hydratase, class II: fumC (DN745_12095).
Ethanol <=> Acetaldehyde. Ethanol + NADP+ <=> Acetaldehyde + NADPH + H+ (R00746, EC 1.1.1.2). Catalysed by alcohol dehydrogenase (NADP+): DN745_02485.
Acetaldehyde <=> Acetate. Acetaldehyde + NAD+ + H2O <=> Acetate + NADH + H+ (R00710, EC 1.2.1.3). Catalysed by aldehyde dehydrogenase (NAD+): DN745_18930.
Ethanol <=> Acetaldehyde. Ethanol + NAD+ <=> Acetaldehyde + NADH + H+ (R00754, EC 1.1.1.1). Catalysed by S-(hydroxymethyl)glutathione dehydrogenase / alcohol dehydrogenase: DN745_00225.
(R)-S-Lactoylglutathione => (R)-Lactate. (R)-S-Lactoylglutathione + H2O <=> Glutathione + (R)-Lactate (R01736, EC 3.1.2.6). Catalysed by hydroxyacylglutathione hydrolase: DN745_12735, DN745_17945.
(R)-S-Lactoylglutathione <=> Methylglyoxal. (R)-S-Lactoylglutathione <=> Glutathione + Methylglyoxal (R02530, EC 4.4.1.5). Catalysed by lactoylglutathione lyase: DN745_00525, gloA (DN745_10530).

Name of this pathway: Pyruvate metabolism - Bradymonas sediminis
KEGG pathway bsed00620
Class: Metabolism > Carbohydrate metabolism

Modules complete in this genome:
Phosphate acetyltransferase-acetate kinase pathway, acetyl-CoA => acetate (M00579)
CAM (Crassulacean acid metabolism), dark (M00168)
Pyruvate oxidation, pyruvate => acetyl-CoA (M00307)
